Protein lipoylation via exogenous pathway in Cryptococcus wingfieldii CBS 7118

Class: Protein modification. Proteins placed by automatic annotation (unreviewed entries).

Other members. Genes: L198_02294 (A0A1E3JTJ5)
